# Lipopolysaccharide biosynthesis - Comamonas thiooxydans
KEGG pathway ctt00540
Organism: Comamonas thiooxydans (Prokaryotes > Bacteria > Betaproteobacteria > Comamonas)
Derived from the reference map by orthology, which does not show that the pathway is active here.
Class: Metabolism > Glycan biosynthesis and metabolism

KDO2-lipid A biosynthesis, Raetz pathway, LpxL-LpxM type (module M00060, partly present):
Step 1: UDP-N-acetyl-alpha-D-glucosamine => UDP-3-O-(3-hydroxytetradecanoyl)-N-acetylglucosamine. (3R)-3-Hydroxytetradecanoyl-[acyl-carrier protein] + UDP-N-acetyl-alpha-D-glucosamine <=> Acyl-carrier protein + UDP-3-O-(3-hydroxytetradecanoyl)-N-acetylglucosamine (R04567, EC 2.3.1.129). Catalysed by UDP-N-acetylglucosamine acyltransferase: CtCNB1_3220.
Step 2: UDP-3-O-(3-hydroxytetradecanoyl)-N-acetylglucosamine => UDP-3-O-(3-hydroxytetradecanoyl)-D-glucosamine. UDP-3-O-(3-hydroxytetradecanoyl)-N-acetylglucosamine + H2O <=> UDP-3-O-(3-hydroxytetradecanoyl)-D-glucosamine + Acetate (R04587, EC 3.5.1.108). Catalysed by UDP-3-O-[3-hydroxymyristoyl] N-acetylglucosamine deacetylase: CtCNB1_4108.
Step 3: UDP-3-O-(3-hydroxytetradecanoyl)-D-glucosamine => UDP-2,3-bis(3-hydroxytetradecanoyl)glucosamine. UDP-3-O-(3-hydroxytetradecanoyl)-D-glucosamine + (3R)-3-Hydroxytetradecanoyl-[acyl-carrier protein] <=> UDP-2,3-bis(3-hydroxytetradecanoyl)glucosamine + Acyl-carrier protein (R04550, EC 2.3.1.191). Catalysed by UDP-3-O-[3-hydroxymyristoyl] glucosamine N-acyltransferase: CtCNB1_3222.
Step 4: UDP-2,3-bis(3-hydroxytetradecanoyl)glucosamine => Lipid X. UDP-2,3-bis(3-hydroxytetradecanoyl)glucosamine + H2O <=> UMP + Lipid X (R04549, EC 3.6.1.54). Catalysed by UDP-2,3-diacylglucosamine hydrolase: CtCNB1_1198.
Step 5: UDP-2,3-bis(3-hydroxytetradecanoyl)glucosamine + Lipid X => Lipid A disaccharide. UDP-2,3-bis(3-hydroxytetradecanoyl)glucosamine + Lipid X <=> UDP + Lipid A disaccharide (R04606, EC 2.4.1.182). Catalysed by lipid-A-disaccharide synthase: CtCNB1_3219.
Step 6: Lipid A disaccharide => 2,3,2'3'-Tetrakis(3-hydroxytetradecanoyl)-D-glucosaminyl-1,6-beta-D-glucosamine 1,4'-bisphosphate. ATP + Lipid A disaccharide <=> ADP + 2,3,2'3'-Tetrakis(3-hydroxytetradecanoyl)-D-glucosaminyl-1,6-beta-D-glucosamine 1,4'-bisphosphate (R04657, EC 2.7.1.130). Catalysed by tetraacyldisaccharide 4'-kinase: CtCNB1_2831.
Step 7: 2,3,2'3'-Tetrakis(3-hydroxytetradecanoyl)-D-glucosaminyl-1,6-beta-D-glucosamine 1,4'-bisphosphate => 3-Deoxy-D-manno-octulosonyl-lipid IV(A). 2,3,2'3'-Tetrakis(3-hydroxytetradecanoyl)-D-glucosaminyl-1,6-beta-D-glucosamine 1,4'-bisphosphate + CMP-3-deoxy-D-manno-octulosonate <=> 3-Deoxy-D-manno-octulosonyl-lipid IV(A) + CMP (R04658, EC 2.4.99.12). Catalysed by 3-deoxy-D-manno-octulosonic-acid transferase: CtCNB1_2280.
Step 8: 3-Deoxy-D-manno-octulosonyl-lipid IV(A) => KDO2-lipid IVA. 3-Deoxy-D-manno-octulosonyl-lipid IV(A) + CMP-3-deoxy-D-manno-octulosonate <=> KDO2-lipid IVA + CMP (R05074, EC 2.4.99.13). Catalysed by 3-deoxy-D-manno-octulosonic-acid transferase: CtCNB1_2280.
Step 9: KDO2-lipid IVA => Lauroyl-KDO2-lipid IV(A). Reaction R05146. No gene is listed for this step.
Step 10: Lauroyl-KDO2-lipid IV(A) => KDO2-lipid A. Reaction R05075. No gene is listed for this step.

Further reactions:
* 1-Dephospho-KDO2-lipid A => 1-PEtN-KDO2-lipid A. Phosphatidylethanolamine + 1-Dephospho-KDO2-lipid A <=> Diacylglycerol + 1-PEtN-KDO2-lipid A (R12202, EC 2.7.8.43). Catalysed by lipid A ethanolaminephosphotransferase: CtCNB1_2468, CtCNB1_4336.
* Lipid IVB => Deacyl-lipid IVB. Lipid IVB + H2O <=> Deacyl-lipid IVB + (R)-3-Hydroxymyristic acid (R12198, EC 3.1.1.-). Catalysed by lipid A 3-O-deacylase: CtCNB1_0027.
* 2,3,2'3'-Tetrakis(3-hydroxytetradecanoyl)-D-glucosaminyl-1,6-beta-D-glucosamine 1,4'-bisphosphate => Deacyl-lipid IVA. 2,3,2'3'-Tetrakis(3-hydroxytetradecanoyl)-D-glucosaminyl-1,6-beta-D-glucosamine 1,4'-bisphosphate + H2O <=> Deacyl-lipid IVA + (R)-3-Hydroxymyristic acid (R12199, EC 3.1.1.-). Catalysed by lipid A 3-O-deacylase: CtCNB1_0027.
* KDO2-lipid A => KDO2-lipid A 1-(2-aminoethyl diphosphate). Phosphatidylethanolamine + KDO2-lipid A <=> Diacylglycerol + KDO2-lipid A 1-(2-aminoethyl diphosphate) (R11555, EC 2.7.8.43). Catalysed by lipid A ethanolaminephosphotransferase: CtCNB1_2468, CtCNB1_4336.
* KDO2-lipid A 1-(2-aminoethyl diphosphate) => KDO2-lipid A 1,4'-bis(2-aminoethyl diphosphate). Phosphatidylethanolamine + KDO2-lipid A 1-(2-aminoethyl diphosphate) <=> Diacylglycerol + KDO2-lipid A 1,4'-bis(2-aminoethyl diphosphate) (R11557, EC 2.7.8.43). Catalysed by lipid A ethanolaminephosphotransferase: CtCNB1_2468, CtCNB1_4336.
* KDO2-lipid A => (S)-2-Hydroxymyristate-modified lipid A. KDO2-lipid A + 2-Oxoglutarate + Oxygen <=> (S)-2-Hydroxymyristate-modified lipid A + Succinate + CO2 (R12210, EC 1.14.11.-). Catalysed by beta-hydroxylase: CtCNB1_4538.
* 3-Deoxy-D-manno-octulosonyl-lipid IV(A) + CMP-3-deoxy-D-manno-octulosonate <=> Di[3-deoxy-D-manno-octulosonyl]-lipid IV(A) + CMP (R06285, EC 2.4.99.13). Catalysed by 3-deoxy-D-manno-octulosonic-acid transferase: CtCNB1_2280.

Other genes on the map:
* CtCNB1_0655: lipid
* CtCNB1_0656: lipid
